EMBL GEMs Streptococcus didelphis DSM 15616: Nucleotides and nucleic acids
Organism: Streptococcus didelphis DSM 15616
11 reactions and 4 genes.
The model file names no subsystems; reactions are grouped by the subsystem or pathway that their identifiers have in BiGG, VMH, KEGG or MetaCyc, so a group may be only a fragment of its pathway.

reaction | equation | compartment | EC | gene rule | PMID
3NUCLE1: 3  nucleotidase  3  AMP | H2O + 3'-AMP -> Adenosine + Phosphate | cytosol | 3.1.3.6 | A3GU_RS0106690 | -
3NUCLE2: 3  nucleotidase  3  UMP | H2O + 3'-UMP -> Phosphate + Uridine | cytosol | 3.1.3.6 | A3GU_RS0106690 | -
3NUCLE3: 3  nucleotidase  3  cMP | H2O + 3'-cmp -> Cytidine + Phosphate | cytosol | 3.1.3.6 | A3GU_RS0106690 | -
3NUCLE4: 3  nucleotidase  guanosine 3  phosphate | H2O + 3'-GMP -> Guanosine + Phosphate | cytosol | 3.1.3.6 | A3GU_RS0106690 | -
ADADir: Deoxycytidine kinase | ATP + Deoxycytidine -> ADP + DCMP + H+ | cytosol | 2.7.1.145, 2.7.1.213, 2.7.1.74 | A3GU_RS0107850 | -
NADK1: NAD kinase  GTP | GTP + NAD+ -> GDP + H+ + NADP+ | cytosol | 2.7.1.23 | A3GU_RS0102265 | -
NADK2: NAD kinase  dATP | DATP + NAD+ -> DADP + H+ + NADP+ | cytosol | 2.7.1.23 | A3GU_RS0102265 | -
NADK3: NAD kinase  dGTP | DGTP + NAD+ -> DGDP + H+ + NADP+ | cytosol | 2.7.1.23 | A3GU_RS0102265 | -
NADK4: NAD kinase  dCTP | DCTP + NAD+ -> DCDP + H+ + NADP+ | cytosol | 2.7.1.23 | A3GU_RS0102265 | -
NADK5: NAD kinase  dTTP | DTTP + NAD+ -> DTDP + H+ + NADP+ | cytosol | 2.7.1.23 | A3GU_RS0102265 | -
PRAIS_1: Phosphoribosylaminoimidazole synthetase | ATP + 2-(Formamido)-N1-(5-phospho-D-ribosyl)acetamidine -> ADP + 5-amino-1-(5-phospho-D-ribosyl)imidazole + H+ + Phosphate | cytosol | 6.3.3.1 | purM | -

Genes: A3GU_RS0106690, A3GU_RS0107850, A3GU_RS0102265, purM